One subsystem of EMBL GEMs Oleiphilus messinensis ME102, a genome-scale metabolic model of Oleiphilus messinensis ME102: 4 reactions and 5 genes.
The model file names no subsystems; reactions are grouped by the subsystem or pathway that their identifiers have in BiGG, VMH, KEGG or MetaCyc, so a group may be only a fragment of its pathway.

1. Methylglyoxal synthase, EC 4.2.3.3
   Dihydroxyacetone phosphate -> Methylglyoxal + Phosphate  (cytosol)
   Genes: none (spontaneous)

2. Aldose reductase (methylglyoxal), EC 1.1.1.-
   H+ + Methylglyoxal + Nicotinamide adenine dinucleotide phosphate - reduced -> Acetol + Nicotinamide adenine dinucleotide phosphate  (cytosol)
   Genes: WP_087463873.1

3. Lactoylglutathione lyase, EC 4.4.1.5
   Reduced glutathione + Methylglyoxal -> (R)-S-Lactoylglutathione  (cytosol)
   Genes: WP_087463087.1 or WP_087463986.1

4. Hydroxyacylglutathione hydrolase, EC 3.1.2.6
   H2O + (R)-S-Lactoylglutathione -> Reduced glutathione + H+ + D-Lactate  (cytosol)
   Genes: WP_087461270.1 or WP_087462009.1

Genes: WP_087463873.1, WP_087461270.1, WP_087462009.1, WP_087463087.1, WP_087463986.1

Subsystem: Methylglyoxal Metabolism